One subsystem of AGORA2 Fusicatenibacter saccharivorans ERR1022437, a genome-scale metabolic model of Fusicatenibacter saccharivorans ERR1022437, version 2.01: 6 reactions and 8 genes.

1. Cytidine Deaminase, EC 3.5.4.5
   Cytidine + H2O + H+ → Ammonium + Uridine  (cytosol)
   Genes: ERR1022437.contigs.RAST.CDS.1952

2. Pyrimidine-Nucleoside Phosphorylase (Uracil), EC 2.4.2.2, 2.4.2.3
   phosphate + Uridine ⇌ alpha-D-Ribose 1-phosphate + uracil  (cytosol)
   Genes: ERR1022437.contigs.RAST.CDS.1951 or ERR1022437.contigs.RAST.CDS.273

3. DCMP Deaminase, EC 3.5.4.12
   dCMP + H2O + H+ ⇌ dUMP + Ammonium  (cytosol)
   Genes: ERR1022437.contigs.RAST.CDS.1640

4. Deoxycytidine Deaminase, EC 3.5.4.5
   Deoxycytidine + H2O + H+ → Deoxyuridine + Ammonium  (cytosol)
   Genes: ERR1022437.contigs.RAST.CDS.1952

5. DUTP Diphosphatase, EC 3.6.1.-, 3.6.1.23, 3.6.1.9
   dUTP + H2O → dUMP + H+ + Diphosphate  (cytosol)
   Genes: ERR1022437.contigs.RAST.CDS.1939 or ERR1022437.contigs.RAST.CDS.486 or ERR1022437.contigs.RAST.CDS.1531

6. P1,P4-Bis(5-nucleosyl)-tetraphosphate nucleotidohydrolase, EC 3.6.1.17
   H2O + P1,P4-Bis(5-uridyl) tetraphosphate; UppppU ⇌ 2 H+ + UMP + UTP  (cytosol)
   Genes: ERR1022437.contigs.RAST.CDS.3668

Genes: ERR1022437.contigs.RAST.CDS.1952, ERR1022437.contigs.RAST.CDS.1640, ERR1022437.contigs.RAST.CDS.1939, ERR1022437.contigs.RAST.CDS.486, ERR1022437.contigs.RAST.CDS.1531, ERR1022437.contigs.RAST.CDS.1951, ERR1022437.contigs.RAST.CDS.273, ERR1022437.contigs.RAST.CDS.3668

Subsystem: Pyrimidine catabolism